Organism: Asparagus officinalis
Source: MapMan bin assignment (PLAZA 5.0)

Genes assigned to this bin (8):
evm.TU.AsparagusV1_01.769.V1.1, evm.TU.AsparagusV1_03.2013.V1.1, evm.TU.AsparagusV1_03.2593.V1.1, evm.TU.AsparagusV1_04.3497.V1.1, evm.TU.AsparagusV1_07.1192.V1.1, evm.TU.AsparagusV1_07.1993.V1.1, evm.TU.AsparagusV1_09.1188.V1.1, evm.TU.AsparagusV1_10.1049.V1.1

MapMan bin: RNA processing > mRNA sequestration > mRNA endoribonuclease (G3BP)
Identifier: 16.8.1
Parent bin: RNA processing > mRNA sequestration
